A KEGG organism pathway
Organism: Moniliophthora roreri (Eukaryotes > Fungi > Basidiomycetes > Agaricomycetes)
Genes are placed on KEGG's reference pathway by orthology. The organism may not use every step.

Genes
  Moror_4747: p-type cation-transporting atpase [K01539; EC 7.2.2.13]
  Moror_1938: h k atpase alpha [K01539; EC 7.2.2.13]
  Moror_11353: myosin type ii heavy chain [K10352]
  Moror_6081: capping protein (actin filament) muscle z- alpha 2 [K10364]
  Moror_12926: f-actin capping protein beta subunit [K10365]
  Moror_13874: gtpase effector dia diaphanous [K05740]
  Moror_1732: enolase [K01689; EC 4.2.1.11]
  Moror_13585: amp deaminase [K01490; EC 3.5.4.6]

This pathway is Cytoskeleton in muscle cells - Moniliophthora roreri.
KEGG pathway mrr04820
Class: Cellular Processes > Cell motility
